Organism: Saccharum spontaneum
Source: WildsugarcaneCyc enzyme list, placed on PMN pathways by enzyme name (computationally predicted pathway/genome database)

Steps:
1. L-tyrosine + dioxygen => dopaquinone + H2O (EC 1.14.18.1)
   enzyme: tyrosinase, encoded by SSPON.06G0023250-1B, SSPON.06G0023250-2C, SSPON.06G0023250-3D
2. dopaquinone => H+ + leucodopachrome (spontaneous)
3. leucodopachrome + dopaquinone => L-dopachrome + L-dopa (spontaneous)

Genes (3): SSPON.06G0023250-1B, SSPON.06G0023250-2C, SSPON.06G0023250-3D

The pathway described above is: L-dopa and L-dopachrome biosynthesis

Identifier: PWY-6481
Synonyms: melanin biosynthesis (proximal phase)
Pathway class: Other Biosynthesis
Evidence in the reference record: computational
